Viral life cycle - HIV-1 - Flavobacterium sediminilitoris
KEGG pathway fsd03250
Organism: Flavobacterium sediminilitoris (Prokaryotes > Bacteria > Bacteroidota > Flavobacterium)
Genes are placed on KEGG's reference pathway by orthology. The organism may not use every step.
Class: Genetic Information Processing > Information processing in viruses

Genes
* LXD69_01235: peptidylprolyl isomerase [K03767; EC 5.2.1.8]
